# Escherichia coli Ecol_AZ146

Carbohydrate-active enzymes of this genome, by CAZy family (locus or protein name [GenBank protein]).
Taxonomy ID: 562
Lineage: cellular organisms; Bacteria; Pseudomonadati; Pseudomonadota; Gammaproteobacteria; Enterobacterales; Enterobacteriaceae; Escherichia
Glycoside Hydrolases (GH) in 56 proteins; GlycosylTransferases (GT) in 47 proteins; Carbohydrate Esterases (CE) in 6 proteins; Carbohydrate-Binding Modules (CBM) in 9 proteins

GH1 (2): BE932_12560 [AQV73234.1]; BE932_17865 [AQV74182.1]
GH2 (3): BE932_14310 [AQV73539.1]; BE932_03490 [AQV71590.1]; BE932_25375 (LacZ) [AQV75489.1]
GH3 (2): BE932_08220 [AQV72435.1]; BE932_29745 [AQV76299.1]
GH4 (2): BE932_20300 [AQV74610.1]; BE932_04120 [AQV71704.1]
GH8 (1): BE932_16710 [AQV73982.1]
GH13 (4): BE932_21720 [AQV74856.1]; BE932_05825 [AQV72019.1]; BE932_02410 [AQV71396.1]; BE932_16965 [AQV74029.1]
GH19 (1): BE932_10075 [AQV72784.1]
GH23 (5): BE932_10580 [AQV72875.1]; BE932_12950 [AQV73303.1]; BE932_28675 [AQV76096.1]; BE932_30460 (EmtA) [AQV76427.1]; BE932_22950 [AQV75062.1]
GH23+CBM50+CBM50 (1): BE932_24200 [AQV75296.1]
GH24 (3): BE932_11065 [AQV72962.1]; BE932_05045 [AQV71876.1]; BE932_31170 [AQV76552.1]
GH25 (1): BE932_07955 [AQV72392.1]
GH30 (1): BE932_24730 [AQV75388.1]
GH31 (2): BE932_17510 [AQV74121.1]; BE932_23120 [AQV75093.1]
GH32 (1): BE932_11825 [AQV73101.1]
GH33 (1): BE932_27000 [AQV75788.1]
GH37 (2): BE932_16635 (TreF) [AQV73968.1]; BE932_30505 (TreA) [AQV76436.1]
GH38 (1): BE932_27300 [AQV75845.1]
GH63 (1): BE932_14330 [AQV73543.1]
GH65 (1): BE932_02445 [AQV71403.1]
GH73 (1): BE932_29615 [AQV76273.1]
GH77 (1): BE932_16045 [AQV73858.1]
GH102 (1): BE932_12015 [AQV73137.1]
GH103 (1): BE932_11445 [AQV73029.1]
GH104 (3): BE932_07320 [AQV72280.1]; BE932_06225 [AQV72090.1]; BE932_30060 [AQV76356.1]
GH108 (1): BE932_06975 [AQV72220.1]
GH127 (1): BE932_17045 [AQV74044.1]
GH186 (2): BE932_29440 (MdoG) [AQV76768.1]; BE932_02745 (MdoD) [AQV71458.1]
GHnc (5): BE932_00430 [AQV71045.1]; BE932_01390 [AQV71207.1]; BE932_16960 [AQV74028.1]; BE932_12080 [AQV73146.1]; BE932_29695 [AQV76289.1]
GT2 (11): BE932_06585 [AQV72152.1]; BE932_17270 [AQV74073.1]; BE932_07635 [AQV72334.1]; BE932_22335 (fragment) [AQV74958.1]; BE932_07760 [AQV72356.1]; BE932_07610 [AQV72330.1]; BE932_16720 (BcsA) [AQV73984.1]; BE932_08885 [AQV72558.1]; BE932_07740 [AQV72352.1]; BE932_29325 [AQV76220.1]; BE932_29445 [AQV76241.1]
GT2+GT25 (1): BE932_24365 [AQV75327.1]
GT4 (8): BE932_13580 [AQV73406.1]; BE932_07715 [AQV72347.1]; BE932_07750 [AQV72354.1]; BE932_17330 [AQV74085.1]; BE932_07615 [AQV72331.1]; BE932_17345 [AQV74088.1]; BE932_07680 [AQV72341.1]; BE932_07630 [AQV72333.1]
GT5 (1): BE932_16110 [AQV73870.1]
GT8 (2): BE932_17325 [AQV74084.1]; BE932_17320 [AQV74083.1]
GT9 (4): BE932_17295 [AQV74078.1]; BE932_17305 [AQV74080.1]; BE932_17290 [AQV74077.1]; BE932_17350 [AQV74089.1]
GT19 (1): BE932_24045 [AQV75271.1]
GT20 (1): BE932_05365 [AQV71935.1]
GT26 (1): BE932_18225 [AQV74243.1]
GT28 (1): BE932_23510 [AQV75169.1]
GT30 (1): BE932_17355 [AQV74090.1]
GT35 (2): BE932_16105 [AQV73869.1]; BE932_16050 [AQV73859.1]
GT51 (4): BE932_14955 [AQV73660.1]; BE932_10405 [AQV72841.1]; BE932_15915 [AQV73837.1]; BE932_23860 [AQV75236.1]
GT56 (1): BE932_18215 [AQV74241.1]
GT73 (1): BE932_17310 [AQV74081.1]
GT83 (1): BE932_08900 [AQV72561.1]
GT107+GT107 (1): BE932_13560 [AQV73402.1]
GT119 (2): BE932_23505 [AQV75168.1]; BE932_26775 [AQV75750.1]
GT120 (1): BE932_18220 [AQV74242.1]
GT121 (1): BE932_17300 [AQV74079.1]
CE4+GH153 (1): BE932_29330 (PgaB) [AQV76221.1]
CE8 (1): BE932_27525 [AQV75881.1]
CE9 (2): BE932_14595 [AQV73593.1]; BE932_26975 [AQV75783.1]
CE11 (1): BE932_23540 [AQV75175.1]
CEnc (1): BE932_22470 [AQV74980.1]
CBM5+CBM5+CBM5+CBM5+CBM5+GH18 (1): BE932_15635 [AQV73783.1]
CBM34+GH13 (1): BE932_25630 [AQV75536.1]
CBM48+GH13 (2): BE932_16125 [AQV73873.1]; BE932_16120 [AQV73872.1]
CBM50 (4): BE932_12370 [AQV73198.1]; BE932_11245 [AQV72996.1]; BE932_04800 [AQV71833.1]; BE932_11670 (NlpD) [AQV73071.1]